Organism: Allobosea psychrotolerans. Proteins placed by automatic annotation (unreviewed entries).

Sub-pathway: L-seryl-tRNA(Sec) from L-serine and tRNA(Sec)
Step 1 of 1: serine--tRNA ligase (EC 6.1.1.11). Genes: serS (CYD53_103399, A0A2S4MI38)
  tRNA(Sec) + L-serine + ATP = L-seryl-tRNA(Sec) + AMP + diphosphate + H(+) [RHEA:42580]
  tRNA(Ser) + L-serine + ATP = L-seryl-tRNA(Ser) + AMP + diphosphate + H(+) [RHEA:12292]

Pathway: selenocysteinyl-tRNA(Sec) biosynthesis (aminoacyl-trna biosynthesis) in Allobosea psychrotolerans.
